Pathway: Arginine and proline metabolism - Emydura macquarii macquarii (eastern short-necked turtle)
KEGG pathway emq00330
Organism: Emydura macquarii macquarii (eastern short-necked turtle) (Eukaryotes > Animals > Reptiles > Testudines)
Derived from the reference map by orthology, which does not show that the pathway is active here.
Only part of this genome's gene assignments is listed here.
Class: Metabolism > Amino acid metabolism

[Creatine pathway (module M00047, complete in this genome)]
1) L-Arginine <=> Guanidinoacetate. L-Arginine + Glycine <=> L-Ornithine + Guanidinoacetate (R00565, EC 2.1.4.1). Catalysed by glycine amidinotransferase: GATM (137158134).
2) Guanidinoacetate => Creatine. S-Adenosyl-L-methionine + Guanidinoacetate <=> S-Adenosyl-L-homocysteine + Creatine (R01883, EC 2.1.1.2). Catalysed by guanidinoacetate N-methyltransferase: GAMT (137160697).
3) Creatine => Phosphocreatine. ATP + Creatine <=> ADP + Phosphocreatine (R01881, EC 2.7.3.2). Catalysed by creatine kinase: CKB (137157618), CKMT1A (137158283), CKMT2 (137166813).
4) Phosphocreatine => Creatinine. Phosphocreatine <=> Creatinine + Orthophosphate (R07420). Non-enzymatic.

[Polyamine biosynthesis, arginine => ornithine => putrescine (module M00134, complete in this genome)]
1) L-Arginine => L-Ornithine. L-Arginine + H2O <=> L-Ornithine + Urea (R00551, EC 3.5.3.1). Catalysed by arginase: ARG1 (137152172), ARG2 (137159446).
2) L-Ornithine => Putrescine. L-Ornithine <=> Putrescine + CO2 (R00670, EC 4.1.1.17). Catalysed by ornithine decarboxylase: AZIN2 (137143794), ODC1 (137150758).

[Proline biosynthesis, glutamate => proline (module M00015, partly present)]
1) L-Glutamate => L-Glutamyl 5-phosphate. ATP + L-Glutamate <=> ADP + L-Glutamyl 5-phosphate (R00239, EC 2.7.2.11). Catalysed by delta-1-pyrroline-5-carboxylate synthetase: ALDH18A1 (137145966).
2) L-Glutamyl 5-phosphate => L-Glutamate 5-semialdehyde. L-Glutamate 5-semialdehyde + Orthophosphate + NADP+ <=> L-Glutamyl 5-phosphate + NADPH + H+ (R03313, EC 1.2.1.41). Catalysed by delta-1-pyrroline-5-carboxylate synthetase: ALDH18A1.
3) L-Glutamate 5-semialdehyde <=> (S)-1-Pyrroline-5-carboxylate. L-Glutamate 5-semialdehyde <=> (S)-1-Pyrroline-5-carboxylate + H2O (R03314). Non-enzymatic.
4) (S)-1-Pyrroline-5-carboxylate <=> L-Proline. Reaction R01251.

[Further reactions]
* S-Adenosyl-L-methionine => S-Adenosylmethioninamine. S-Adenosyl-L-methionine + H+ <=> S-Adenosylmethioninamine + CO2 (R00178, EC 4.1.1.50). Catalysed by S-adenosylmethionine decarboxylase: AMD1 (137152084).
* N4-Acetylaminobutanal => 4-Acetamidobutanoate. N4-Acetylaminobutanal + NAD+ + H2O <=> 4-Acetamidobutanoate + NADH + H+ (R05050, EC 1.2.1.3). Catalysed by aldehyde dehydrogenase family 9 member A1: ALDH9A1 (137142991).
* L-Proline => (S)-1-Pyrroline-5-carboxylate. L-Proline + Quinone <=> (S)-1-Pyrroline-5-carboxylate + Hydroquinone (R01253, EC 1.5.5.2). Catalysed by proline dehydrogenase: PRODH (137154489).
* L-Arginine => N(omega)-Hydroxyarginine. L-Arginine + Oxygen + NADPH + H+ <=> N(omega)-Hydroxyarginine + NADP+ + H2O (R00558, EC 1.14.13.39). Catalysed by nitric-oxide synthase, brain: NOS1 (137154464); nitric-oxide synthase, inducible: NOS2 (137146447); nitric-oxide synthase, endothelial: NOS3 (137145109).
* N(omega)-Hydroxyarginine => Nitric oxide. NADPH + 2 N(omega)-Hydroxyarginine + 2 Oxygen + H+ <=> NADP+ + 2 Nitric oxide + 2 L-Citrulline + 2 H2O (R00111, EC 1.14.13.39). Catalysed by nitric-oxide synthase, brain: NOS1; nitric-oxide synthase, inducible: NOS2; nitric-oxide synthase, endothelial: NOS3.
* 4-Aminobutanoate => 4-Guanidinobutanoate. L-Arginine + 4-Aminobutanoate <=> L-Ornithine + 4-Guanidinobutanoate (R01989, EC 2.1.4.1). Catalysed by glycine amidinotransferase: GATM.
* 4-Aminobutanoate => Homocarnosine. Homocarnosine + H2O <=> 4-Aminobutanoate + L-Histidine (R01992, EC 3.4.13.18, 3.4.13.20). Catalysed by beta-Ala-His dipeptidase: CNDP1 (137146304); cytosolic nonspecific dipeptidase: CNDP2 (137146303), 137146305.
* 4-Aminobutyraldehyde => 4-Aminobutanoate. 4-Aminobutyraldehyde + NADP+ + H2O <=> 4-Aminobutanoate + NADPH + H+ (R01986, EC 1.2.1.3). Catalysed by aldehyde dehydrogenase family 9 member A1: ALDH9A1.
* 4-Aminobutyraldehyde => 4-Aminobutanoate. 4-Aminobutyraldehyde + NAD+ + H2O <=> 4-Aminobutanoate + NADH + H+ (R02549, EC 1.2.1.3). Catalysed by aldehyde dehydrogenase family 9 member A1: ALDH9A1.
* S-Adenosylmethioninamine + Spermidine => Spermine. S-Adenosylmethioninamine + Spermidine <=> 5'-Methylthioadenosine + Spermine (R02869, EC 2.5.1.22). Catalysed by spermine synthase: SMS (137150951).
* L-erythro-4-Hydroxyglutamate => (4R)-4-Hydroxy-2-oxoglutarate. L-erythro-4-Hydroxyglutamate + 2-Oxoglutarate <=> (4R)-4-Hydroxy-2-oxoglutarate + L-Glutamate (R05052, EC 2.6.1.1). Catalysed by aspartate aminotransferase, mitochondrial: GOT2 (137152327).
* D-Proline => 1-Pyrroline-2-carboxylate. D-Proline + Oxygen <=> 1-Pyrroline-2-carboxylate + Hydrogen peroxide (R02894, EC 1.4.3.3). Catalysed by D-amino-acid oxidase: DAO (137147424).

[Modules complete in this genome]
* Polyamine biosynthesis, arginine => ornithine => putrescine (M00134)
* Creatine pathway (M00047)
